L-valine biosynthesis in Amycolatopsis decaplanina DSM 44594

Class: Amino-acid biosynthesis. Proteins placed by automatic annotation (unreviewed entries).

Sub-pathway: L-valine from pyruvate
Step 1 of 4: acetolactate synthase (EC 2.2.1.6). Genes: H074_18768 (M2XC22), ilvH (H074_18763, M2YAN1)
  2 pyruvate + H(+) = (2S)-2-acetolactate + CO2 [RHEA:25249]
Step 2 of 4: ketol-acid reductoisomerase (NADP(+)) (EC 1.1.1.86); ketol-acid reductoisomerase [NAD(P)(+)] (EC 1.1.1.383). Genes: ilvC (H074_18758, M2ZE77)
  (2R)-2,3-dihydroxy-3-methylbutanoate + NADP(+) = (2S)-2-acetolactate + NADPH + H(+) [RHEA:22068]
  (2R,3R)-2,3-dihydroxy-3-methylpentanoate + NADP(+) = (S)-2-ethyl-2-hydroxy-3-oxobutanoate + NADPH + H(+) [RHEA:13493]
Step 3 of 4: dihydroxy-acid dehydratase (EC 4.2.1.9). Genes: ilvD (H074_05837, M2YNA8), ilvD (H074_18778, M2ZCM2)
  (2R)-2,3-dihydroxy-3-methylbutanoate = 3-methyl-2-oxobutanoate + H2O [RHEA:24809]
  (2R,3R)-2,3-dihydroxy-3-methylpentanoate = (S)-3-methyl-2-oxopentanoate + H2O [RHEA:27694]
Step 4 of 4: branched-chain-amino-acid transaminase (EC 2.6.1.42). Genes: H074_09705 (M2XK62)
  L-leucine + 2-oxoglutarate = 4-methyl-2-oxopentanoate + L-glutamate [RHEA:18321]
  L-isoleucine + 2-oxoglutarate = (S)-3-methyl-2-oxopentanoate + L-glutamate [RHEA:24801]
  L-valine + 2-oxoglutarate = 3-methyl-2-oxobutanoate + L-glutamate [RHEA:24813]
